# Vesicle trafficking > endocytic trafficking > Retromer-mediated protein recycling > Retromer complex

Organism: Panicum hallii
Source: MapMan bin assignment (PLAZA 5.0)

Vesicle trafficking > endocytic trafficking > Retromer-mediated protein recycling > Retromer complex > component VPS35 (1):
- Pahal.9G047800

Vesicle trafficking > endocytic trafficking > Retromer-mediated protein recycling > Retromer complex > component VPS29 (1):
- Pahal.1G114800

Vesicle trafficking > endocytic trafficking > Retromer-mediated protein recycling > Retromer complex > component VPS26 (2):
Pahal.8G238700, Pahal.3G439100

Identifier: 22.4.2.1
Parent bin: Vesicle trafficking > endocytic trafficking > Retromer-mediated protein recycling
Child terms with annotated genes: Vesicle trafficking > endocytic trafficking > Retromer-mediated protein recycling > Retromer complex > component VPS35 (1); Vesicle trafficking > endocytic trafficking > Retromer-mediated protein recycling > Retromer complex > component VPS29 (1); Vesicle trafficking > endocytic trafficking > Retromer-mediated protein recycling > Retromer complex > component VPS26 (2)
